A KEGG organism pathway
Organism: Hydrogenophaga pseudoflava (Prokaryotes > Bacteria > Betaproteobacteria > Hydrogenophaga)
The steps and any description are KEGG's general ones. This genome's genes are matched to them by orthology.

[Reaction sequence 1]
1) UDP => dUDP. dUDP + Thioredoxin disulfide + H2O <=> Thioredoxin + UDP (R02018, EC 1.17.4.1). Catalysed by ribonucleoside-diphosphate reductase alpha chain: nrdA (HPF_04195), nrdZ (HPF_22385); ribonucleoside-diphosphate reductase beta chain: nrdB (HPF_04190).
2) dUDP <=> dUTP. ATP + dUDP <=> ADP + dUTP (R02331, EC 2.7.4.6). Catalysed by nucleoside-diphosphate kinase: ndk (HPF_10615).
3) dUTP => dUMP. dUTP + H2O <=> dUMP + Diphosphate (R02100, EC 3.6.1.23). Catalysed by dUTP diphosphatase: dut (HPF_09415).
4) dUMP => dTMP. dUMP + 5,10-Methylenetetrahydrofolate <=> Dihydrofolate + dTMP (R02101, EC 2.1.1.45). Catalysed by thymidylate synthase: thyA (HPF_17095).
5) dTMP => dTDP. ATP + dTMP <=> ADP + dTDP (R02094, EC 2.7.4.9). Catalysed by dTMP kinase: tmk (HPF_11895).
6) dTDP <=> dTTP. ATP + dTDP <=> ADP + dTTP (R02093, EC 2.7.4.6). Catalysed by nucleoside-diphosphate kinase: ndk.

[Reaction sequence 2]
1) UMP <=> UDP. ATP + UMP <=> ADP + UDP (R00158, EC 2.7.4.22). Catalysed by uridylate kinase: pyrH (HPF_10380).
2) UDP <=> UTP. ATP + UDP <=> ADP + UTP (R00156, EC 2.7.4.6). Catalysed by nucleoside-diphosphate kinase: ndk.
3) UTP => CTP. ATP + UTP + Ammonia <=> ADP + Orthophosphate + CTP (R00571, EC 6.3.4.2). Catalysed by CTP synthase: pyrG (HPF_17710). Alternatively: ATP + UTP + L-Glutamine + H2O <=> ADP + Orthophosphate + CTP + L-Glutamate (R00573, EC 6.3.4.2). Catalysed by CTP synthase: pyrG.
4) CTP <=> CDP. ATP + CDP <=> ADP + CTP (R00570, EC 2.7.4.6). Catalysed by nucleoside-diphosphate kinase: ndk.

[Reaction sequence 3]
1) ADP => dADP. dADP + Thioredoxin disulfide + H2O <=> Thioredoxin + ADP (R02017, EC 1.17.4.1). Catalysed by ribonucleoside-diphosphate reductase alpha chain: nrdA, nrdZ; ribonucleoside-diphosphate reductase beta chain: nrdB.
2) dADP => dATP. ATP + dADP <=> ADP + dATP (R01137, EC 2.7.4.6). Catalysed by nucleoside-diphosphate kinase: ndk.
3) New starting compound: GDP => dGDP. dGDP + Thioredoxin disulfide + H2O <=> GDP + Thioredoxin (R02019, EC 1.17.4.1). Catalysed by ribonucleoside-diphosphate reductase alpha chain: nrdA, nrdZ; ribonucleoside-diphosphate reductase beta chain: nrdB.
4) dGDP => dGTP. ATP + dGDP <=> ADP + dGTP (R01857, EC 2.7.4.6). Catalysed by nucleoside-diphosphate kinase: ndk.
5) New starting compound: CDP => dCDP. dCDP + Thioredoxin disulfide + H2O <=> Thioredoxin + CDP (R02024, EC 1.17.4.1). Catalysed by ribonucleoside-diphosphate reductase alpha chain: nrdA, nrdZ; ribonucleoside-diphosphate reductase beta chain: nrdB.
6) dCDP <=> dCTP. ATP + dCDP <=> ADP + dCTP (R02326, EC 2.7.4.6). Catalysed by nucleoside-diphosphate kinase: ndk.
7) New starting compound: UDP => dUDP. Reaction R02018 (nrdA, nrdZ, nrdB), as in step 1 of reaction sequence 1.
8) dUDP <=> dUTP. Reaction R02331 (ndk), as in step 2 of reaction sequence 1.

[Reaction sequence 4]
1) L-Glutamine => Carbamoyl phosphate. 2 ATP + L-Glutamine + HCO3- + H2O <=> 2 ADP + Orthophosphate + L-Glutamate + Carbamoyl phosphate (R00575, EC 6.3.5.5). Catalysed by carbamoyl-phosphate synthase large subunit: carB (HPF_10460); carbamoyl-phosphate synthase small subunit: carA (HPF_10450).
2) Carbamoyl phosphate => N-Carbamoyl-L-aspartate. Carbamoyl phosphate + L-Aspartate <=> Orthophosphate + N-Carbamoyl-L-aspartate (R01397, EC 2.1.3.2). Catalysed by aspartate carbamoyltransferase catalytic subunit: pyrB (HPF_04530).
3) N-Carbamoyl-L-aspartate <=> (S)-Dihydroorotate. (S)-Dihydroorotate + H2O <=> N-Carbamoyl-L-aspartate (R01993, EC 3.5.2.3). Catalysed by dihydroorotase: pyrC1 (HPF_03870), pyrC2 (HPF_04540).
4) (S)-Dihydroorotate <=> Orotate. (S)-Dihydroorotate + Quinone <=> Orotate + Hydroquinone (R01868, EC 1.3.5.2). Catalysed by dihydroorotate dehydrogenase: pyrD (HPF_14630).
5) Orotate + 5-Phospho-alpha-D-ribose 1-diphosphate <=> Orotidine 5'-phosphate. Orotidine 5'-phosphate + Diphosphate <=> Orotate + 5-Phospho-alpha-D-ribose 1-diphosphate (R01870, EC 2.4.2.10). Catalysed by orotate phosphoribosyltransferase: pyrE (HPF_01585).
6) Orotidine 5'-phosphate => UMP. Orotidine 5'-phosphate <=> UMP + CO2 (R00965, EC 4.1.1.23). Catalysed by orotidine-5'-phosphate decarboxylase: HPF_22200.

[Further reactions]
* 3-Ureidopropionate => beta-Alanine. 3-Ureidopropionate + H2O <=> beta-Alanine + CO2 + Ammonia (R00905, EC 3.5.1.6). Catalysed by beta-ureidopropionase / N-carbamoyl-L-amino-acid hydrolase: amaB (HPF_05305).
* (R)-3-Ureidoisobutyrate => (R)-3-Amino-2-methylpropanoate. (R)-3-Ureidoisobutyrate + H2O <=> (R)-3-Amino-2-methylpropanoate + CO2 + Ammonia (R04666, EC 3.5.1.6). Catalysed by beta-ureidopropionase / N-carbamoyl-L-amino-acid hydrolase: amaB.
* Uracil => UMP. UMP + Diphosphate <=> Uracil + 5-Phospho-alpha-D-ribose 1-diphosphate (R00966, EC 2.4.2.9). Catalysed by uracil phosphoribosyltransferase: upp1 (HPF_05740), upp2 (HPF_06810); pyrimidine operon attenuation protein / uracil phosphoribosyltransferase: pyrR (HPF_04525).
* UMP => Uridine. UMP + H2O <=> Uridine + Orthophosphate (R00963, EC 3.1.3.5). Catalysed by 5'-nucleotidase: HPF_20110; 5'/3'-nucleotidase: surE (HPF_09760).
* Uridine <=> Uracil. Uridine + Orthophosphate <=> Uracil + alpha-D-Ribose 1-phosphate (R01876, EC 2.4.2.2). Catalysed by purine/pyrimidine-nucleoside phosphorylase: HPF_07290.
* dUMP => dUDP. ATP + dUMP <=> ADP + dUDP (R02098, EC 2.7.4.9). Catalysed by dTMP kinase: tmk.
* dUMP => Deoxyuridine. dUMP + H2O <=> Deoxyuridine + Orthophosphate (R02102, EC 3.1.3.5). Catalysed by 5'-nucleotidase: HPF_20110; 5'/3'-nucleotidase: surE.
* Deoxyuridine <=> Uracil. Deoxyuridine + Orthophosphate <=> Uracil + 2-Deoxy-D-ribose 1-phosphate (R02484, EC 2.4.2.4). Catalysed by thymidine phosphorylase: pdp (HPF_14815).
* dTMP => Thymidine. dTMP + H2O <=> Thymidine + Orthophosphate (R01569, EC 3.1.3.5). Catalysed by 5'-nucleotidase: HPF_20110; 5'/3'-nucleotidase: surE.
* Thymidine <=> Thymine + 2-Deoxy-D-ribose 1-phosphate. Thymidine + Orthophosphate <=> Thymine + 2-Deoxy-D-ribose 1-phosphate (R01570, EC 2.4.2.2, 2.4.2.4). Catalysed by thymidine phosphorylase: pdp; purine/pyrimidine-nucleoside phosphorylase: HPF_07290.
* dTTP => dTMP. dTTP + H2O <=> dTMP + Diphosphate (R11323, EC 3.6.1.-). Catalysed by nucleoside triphosphate pyrophosphatase: yhdE (HPF_13405).
* UTP => UMP. UTP + H2O <=> UMP + Diphosphate (R00662, EC 3.6.1.-). Catalysed by nucleoside triphosphate pyrophosphatase: yhdE.
* UTP => dUTP. UTP + Formate <=> dUTP + CO2 + H2O (R11635, EC 1.1.98.6). Catalysed by ribonucleoside-triphosphate reductase (formate): nrdD (HPF_22455).
* UTP => 3',5'-Cyclic UMP. UTP <=> 3',5'-Cyclic UMP + Diphosphate (R12998, EC 4.6.1.26). Catalysed by uridylate cyclase: HPF_13995.
* CTP => CMP. CTP + H2O <=> CMP + Diphosphate (R00515, EC 3.6.1.-). Catalysed by nucleoside triphosphate pyrophosphatase: yhdE.
* Cytosine => Uracil. Cytosine + H2O <=> Uracil + Ammonia (R00974, EC 3.5.4.1). Catalysed by cytosine/creatinine deaminase: codA2 (HPF_05755).
* Cytosine <=> Cytidine. Cytidine + Orthophosphate <=> Cytosine + alpha-D-Ribose 1-phosphate (R02296, EC 2.4.2.2). Catalysed by purine/pyrimidine-nucleoside phosphorylase: HPF_07290.
* CMP => Cytidine. CMP + H2O <=> Cytidine + Orthophosphate (R00511, EC 3.1.3.5). Catalysed by 5'-nucleotidase: HPF_20110; 5'/3'-nucleotidase: surE.
* dCMP => Deoxycytidine. dCMP + H2O <=> Deoxycytidine + Orthophosphate (R01664, EC 3.1.3.5). Catalysed by 5'-nucleotidase: HPF_20110; 5'/3'-nucleotidase: surE.
* 2'-Deoxy-5-hydroxymethylcytidine-5'-diphosphate => 2'-Deoxy-5-hydroxymethylcytidine-5'-triphosphate. 2'-Deoxy-5-hydroxymethylcytidine-5'-diphosphate + ATP <=> 2'-Deoxy-5-hydroxymethylcytidine-5'-triphosphate + ADP (R00139, EC 2.7.4.6). Catalysed by nucleoside-diphosphate kinase: ndk.
* dCTP => dUTP. dCTP + H2O <=> dUTP + Ammonia (R02325, EC 3.5.4.13). Catalysed by dCTP deaminase: dcd1 (HPF_00255), dcd2 (HPF_05920).
* CTP => dCTP. CTP + Formate <=> dCTP + CO2 + H2O (R11636, EC 1.1.98.6). Catalysed by ribonucleoside-triphosphate reductase (formate): nrdD.
* 5-Methylcytosine => Thymine. 5-Methylcytosine + H2O <=> Thymine + Ammonia (R01411, EC 3.5.4.1). Catalysed by cytosine/creatinine deaminase: codA2.
* 3'-UMP => Uridine. 3'-UMP + H2O <=> Uridine + Orthophosphate (R01877, EC 3.1.3.6). Catalysed by 5'/3'-nucleotidase: surE.
* 3'-CMP => Cytidine. 3'-CMP + H2O <=> Cytidine + Orthophosphate (R02370, EC 3.1.3.6). Catalysed by 5'/3'-nucleotidase: surE.

[Compounds on the reference map, across all species]
UDP; DNA; RNA; CMP; CTP; L-Glutamine; UTP; Urea; beta-Alanine; UMP; Uracil; CDP; 5-Phospho-alpha-D-ribose 1-diphosphate; Carbamoyl phosphate; Thymine; Thymidine; 3-Oxopropanoate; dCMP; Orotate; Uridine; (S)-Dihydroorotate; dTDP; dTMP; dUMP; Cytosine; Malonate; 5,6-Dihydrouracil; N-Carbamoyl-L-aspartate; dCTP; dTTP; dUTP; Cytidine; Deoxyuridine; 2-Deoxy-D-ribose 1-phosphate; dCDP; Barbiturate; Deoxycytidine; 3',5'-Cyclic CMP; 3-Hydroxypropanoate; Orotidine 5'-phosphate; Pseudouridine 5'-phosphate; (R)-3-Amino-2-methylpropanoate; dUDP; 3'-UMP; Carbamate; Pseudouridine; Methylmalonate; 2',3'-Cyclic CMP; 2',3'-Cyclic UMP; 5-Methylcytosine; 3-Ureidopropionate; 5-Hydroxymethyldeoxycytidylate; 5-Methylbarbiturate; 3'-CMP; P1,P4-Bis(5'-uridyl) tetraphosphate; 2'-Deoxy-5-hydroxymethylcytidine-5'-diphosphate; 2'-Deoxy-5-hydroxymethylcytidine-5'-triphosphate; 3-Oxo-3-ureidopropanoate; (Z)-3-Ureidoacrylate peracid; (Z)-3-Peroxyaminoacrylate; Aminoacrylate; Ureidoacrylate; 3-Oxo-3-ureidoisobutyrate; (R)-5,6-Dihydrothymine; (R)-3-Ureidoisobutyrate; 3',5'-Cyclic UMP

This pathway is Pyrimidine metabolism - Hydrogenophaga pseudoflava.
KEGG pathway hpse00240
Class: Metabolism > Nucleotide metabolism

[Modules complete in this genome]
* Pyrimidine ribonucleotide biosynthesis, UMP => UDP/UTP,CDP/CTP (M00052)
* Deoxyribonucleotide biosynthesis, ADP/GDP/CDP/UDP => dATP/dGTP/dCTP/dUTP (M00053)
* Pyrimidine deoxyribonucleotide biosynthesis, UDP => dTTP (M00938)

[Related pathways]
* Pentose phosphate pathway; Arginine biosynthesis; Alanine, aspartate and glutamate metabolism; Valine, leucine and isoleucine degradation; beta-Alanine metabolism
